Clusters of the STRING functional association network
Organism: Triticum urartu

Seven in absentia protein family, and Meprin and TRAF homology: TRIUR3_21840, TRIUR3_35261, TRIUR3_07532, TRIUR3_23217, TRIUR3_05251, TRIUR3_02379, T1LCG2_TRIUA, T1LG44_TRIUA, T1M139_TRIUA, T1M2U7_TRIUA, T1N421_TRIUA
Mixed, incl. Seven in absentia protein family, and BTB/POZ domain: TRIUR3_35261, TRIUR3_07532, TRIUR3_05251, TRIUR3_02379, T1LCG2_TRIUA, T1N421_TRIUA
Glucan catabolic process, and X8 domain: TRIUR3_31137, TRIUR3_27704, TRIUR3_08632, TRIUR3_17738, TRIUR3_12896, TRIUR3_20732, TRIUR3_23946, TRIUR3_16399, TRIUR3_12277, TRIUR3_19875, TRIUR3_02184, TRIUR3_13788, TRIUR3_24843, TRIUR3_15477, TRIUR3_04492, TRIUR3_13787, TRIUR3_31639, TRIUR3_01197, TRIUR3_28205, TRIUR3_12447, TRIUR3_24287, T1LHE3_TRIUA, T1LVH1_TRIUA, T1MEF0_TRIUA, T1MP71_TRIUA, T1N5N8_TRIUA, T1NBG1_TRIUA, T1NFP8_TRIUA, T1NGE0_TRIUA, T1NIP1_TRIUA, T1NLQ7_TRIUA, T1NNP2_TRIUA
Seven-in-absentia protein, TRAF-like domain, and Seven in absentia protein family: TRIUR3_15627, TRIUR3_00633, TRIUR3_03079, TRIUR3_01202, TRIUR3_04423, TRIUR3_23208, T1LFL3_TRIUA, T1M8L6_TRIUA
Glucan catabolic process, and Glycosyl hydrolases family 35: TRIUR3_31137, TRIUR3_27704, TRIUR3_08632, TRIUR3_17738, TRIUR3_12896, TRIUR3_20732, TRIUR3_23946, TRIUR3_16399, TRIUR3_19875, TRIUR3_02184, TRIUR3_13788, TRIUR3_24843, TRIUR3_15477, TRIUR3_04492, TRIUR3_13787, TRIUR3_31639, TRIUR3_28205, TRIUR3_24287, T1LVH1_TRIUA, T1MP71_TRIUA, T1N5N8_TRIUA, T1NBG1_TRIUA, T1NGE0_TRIUA, T1NIP1_TRIUA, T1NLQ7_TRIUA, T1NNP2_TRIUA
Mixed, incl. BTB/POZ domain, and MATH domain: TRIUR3_12132, TRIUR3_17519, TRIUR3_25497, T1LIK1_TRIUA, T1M602_TRIUA, T1NK10_TRIUA
Glycoside hydrolase, family 3, N-terminal, and Cellulase activity: TRIUR3_31137, TRIUR3_27704, TRIUR3_08632, TRIUR3_17738, TRIUR3_12896, TRIUR3_20732, TRIUR3_23946, TRIUR3_19875, TRIUR3_02184, TRIUR3_13788, TRIUR3_24843, TRIUR3_15477, TRIUR3_04492, TRIUR3_13787, TRIUR3_28205, T1LVH1_TRIUA, T1MP71_TRIUA, T1NBG1_TRIUA, T1NGE0_TRIUA, T1NLQ7_TRIUA
Cellular response to salt stress, and tRNA splicing, via endonucleolytic cleavage and ligation: TRIUR3_27775, TRIUR3_22296, TRIUR3_17468, TRIUR3_05293, TRIUR3_10579, TRIUR3_05111, TRIUR3_18978, TRIUR3_22625, TRIUR3_30271, TRIUR3_34103, TRIUR3_05110, TRIUR3_00553, TRIUR3_11637, TRIUR3_28944, TRIUR3_00498, TRIUR3_18042, TRIUR3_10069, TRIUR3_08627, TRIUR3_19093, TRIUR3_07504, TRIUR3_17225, TRIUR3_25711, T1L7J3_TRIUA, T1LBX3_TRIUA, T1LFL4_TRIUA, T1LG43_TRIUA, T1LGY5_TRIUA, T1LHB8_TRIUA, T1LHB9_TRIUA, T1LMN6_TRIUA, T1M0M7_TRIUA, T1M494_TRIUA, T1M9U3_TRIUA, T1MAU1_TRIUA, T1ME42_TRIUA, T1MH06_TRIUA, T1ML88_TRIUA, T1MRU4_TRIUA, T1N0B8_TRIUA, T1N1R5_TRIUA, T1N2H9_TRIUA, T1NAM1_TRIUA, T1NBC2_TRIUA, T1NKD2_TRIUA, T1NTF4_TRIUA, T1NVD5_TRIUA
Mixed, incl. tRNA splicing, via endonucleolytic cleavage and ligation, and Macro domain: TRIUR3_22296, TRIUR3_17468, TRIUR3_10579, TRIUR3_05111, TRIUR3_18978, TRIUR3_22625, TRIUR3_34103, TRIUR3_05110, TRIUR3_11637, TRIUR3_28944, TRIUR3_18042, TRIUR3_08627, TRIUR3_19093, TRIUR3_07504, TRIUR3_17225, T1LBX3_TRIUA, T1LFL4_TRIUA, T1LGY5_TRIUA, T1LHB8_TRIUA, T1LHB9_TRIUA, T1MH06_TRIUA, T1N2H9_TRIUA, T1NAM1_TRIUA, T1NKD2_TRIUA
tRNA splicing, via endonucleolytic cleavage and ligation, and Macro domain: TRIUR3_17468, TRIUR3_10579, TRIUR3_05111, TRIUR3_22625, TRIUR3_05110, TRIUR3_11637, TRIUR3_28944, TRIUR3_08627, TRIUR3_07504, TRIUR3_17225, T1N2H9_TRIUA
Macro domain, and Phosphotransferase KptA/Tpt1: TRIUR3_10579, TRIUR3_22625, TRIUR3_11637, TRIUR3_28944, TRIUR3_07504, TRIUR3_17225
Glycoside hydrolase, family 3, N-terminal, and Cellulase activity: TRIUR3_31137, TRIUR3_27704, TRIUR3_08632, TRIUR3_17738, TRIUR3_23946, TRIUR3_19875, TRIUR3_13788, TRIUR3_15477, TRIUR3_04492, TRIUR3_13787, TRIUR3_28205, T1MP71_TRIUA, T1NBG1_TRIUA, T1NGE0_TRIUA, T1NLQ7_TRIUA
Cellular response to salt stress: TRIUR3_22296, TRIUR3_18978, TRIUR3_34103, TRIUR3_18042, T1LBX3_TRIUA, T1LFL4_TRIUA, T1LGY5_TRIUA, T1LHB8_TRIUA, T1MH06_TRIUA, T1NAM1_TRIUA, T1NKD2_TRIUA
Mixed, incl. MATH domain, and MATH/TRAF domain: TRIUR3_22296, TRIUR3_34103, T1LBX3_TRIUA, T1LGY5_TRIUA, T1LHB8_TRIUA, T1NKD2_TRIUA
Glycosyl hydrolase family 3 C-terminal domain, and X8 domain: TRIUR3_31137, TRIUR3_08632, TRIUR3_19875, TRIUR3_13788, TRIUR3_15477, T1NGE0_TRIUA, T1NLQ7_TRIUA
Cellular response to salt stress: TRIUR3_27775, TRIUR3_05293, TRIUR3_30271, TRIUR3_00553, TRIUR3_00498, TRIUR3_10069, TRIUR3_25711, T1L7J3_TRIUA, T1LG43_TRIUA, T1LMN6_TRIUA, T1M0M7_TRIUA, T1M494_TRIUA, T1M9U3_TRIUA, T1MAU1_TRIUA, T1ME42_TRIUA, T1ML88_TRIUA, T1MRU4_TRIUA, T1N0B8_TRIUA, T1N1R5_TRIUA, T1NBC2_TRIUA, T1NTF4_TRIUA, T1NVD5_TRIUA
Mixed, incl. BTB/POZ and MATH domain-containing protein 1-6, and Acetyltransferase (GNAT) domain: TRIUR3_27775, TRIUR3_05293, TRIUR3_30271, TRIUR3_00553, TRIUR3_00498, TRIUR3_10069, TRIUR3_25711, T1L7J3_TRIUA, T1LMN6_TRIUA, T1M0M7_TRIUA, T1M494_TRIUA, T1M9U3_TRIUA, T1MAU1_TRIUA, T1MRU4_TRIUA, T1N1R5_TRIUA, T1NBC2_TRIUA, T1NVD5_TRIUA
BTB/POZ domain, and Cellular response to salt stress: TRIUR3_25711, T1LMN6_TRIUA, T1M0M7_TRIUA, T1N1R5_TRIUA, T1NVD5_TRIUA
LysM domain receptor kinase CERK1/LYK3-like, and BTB/POZ and MATH domain-containing protein 1-6: TRIUR3_05293, TRIUR3_30271, TRIUR3_00553, TRIUR3_10069, T1M494_TRIUA
MATH/TRAF domain, and Acyl-CoA N-acyltransferase: TRIUR3_16292, TRIUR3_31930, TRIUR3_26081, T1LKH0_TRIUA, T1LKH2_TRIUA
Bowman-Birk type wound-induced proteinase inhibitor WIP1: TRIUR3_06540, TRIUR3_06539, TRIUR3_06538, TRIUR3_06537, TRIUR3_11299, TRIUR3_28151
Mixed, incl. Heme transport, and Respiratory chain complex II: TRIUR3_11312, TRIUR3_11951, TRIUR3_13654, TRIUR3_30001, TRIUR3_02964, TRIUR3_33778, TRIUR3_27044, TRIUR3_12561, TRIUR3_19595, TRIUR3_15816, TRIUR3_09584, T1LAA4_TRIUA, T1LAF7_TRIUA, T1LDG8_TRIUA, T1LTC7_TRIUA, T1M0P4_TRIUA, T1M3B1_TRIUA, T1M9Z0_TRIUA, T1MDD5_TRIUA, T1MIJ1_TRIUA, T1N8G3_TRIUA
Mixed, incl. Heme transport, and Respiratory chain complex II: TRIUR3_11951, TRIUR3_13654, TRIUR3_30001, TRIUR3_02964, TRIUR3_33778, TRIUR3_27044, TRIUR3_12561, TRIUR3_19595, TRIUR3_09584, T1LAA4_TRIUA, T1M0P4_TRIUA, T1M3B1_TRIUA, T1M9Z0_TRIUA, T1MDD5_TRIUA, T1MIJ1_TRIUA, T1N8G3_TRIUA
Heme transport, and Cytochrome c-type biogenesis protein CcmF C-terminal: TRIUR3_11951, TRIUR3_27044, TRIUR3_19595, TRIUR3_09584, T1LAA4_TRIUA, T1M3B1_TRIUA, T1M9Z0_TRIUA, T1MDD5_TRIUA, T1MIJ1_TRIUA, T1N8G3_TRIUA
Heme transport, and Cytochrome c-type biogenesis protein CcmF C-terminal: TRIUR3_11951, T1LAA4_TRIUA, T1M3B1_TRIUA, T1M9Z0_TRIUA, T1MIJ1_TRIUA
Succinate dehydrogenase subunit 4, mitochondrial, and Respiratory chain complex II: TRIUR3_13654, TRIUR3_30001, TRIUR3_02964, TRIUR3_12561, T1M0P4_TRIUA
Mixed, incl. MATH/TRAF domain, and Palmitoyltransferase, DHHC domain: TRIUR3_09948, TRIUR3_22672, TRIUR3_21109, TRIUR3_20615, TRIUR3_29262, TRIUR3_31888, TRIUR3_09638, T1LL51_TRIUA, T1LUV4_TRIUA, T1MSB1_TRIUA, T1N1R4_TRIUA
MATH/TRAF domain, and Meprin and TRAF homology: TRIUR3_22672, TRIUR3_21109, TRIUR3_20615, TRIUR3_29262, T1LUV4_TRIUA
Cellulose degradation, and Glycoside hydrolase, family 3, active site: TRIUR3_27704, TRIUR3_17738, TRIUR3_04492, TRIUR3_13787, T1MP71_TRIUA, T1NBG1_TRIUA
Mostly uncharacterized, incl. K-box region, and Mis12 protein: TRIUR3_20242, TRIUR3_23104, TRIUR3_22457, TRIUR3_00060, TRIUR3_15561, TRIUR3_09134, TRIUR3_11518, TRIUR3_00033, TRIUR3_04903, TRIUR3_03680, TRIUR3_09518, TRIUR3_11247, TRIUR3_12398, TRIUR3_21381, TRIUR3_05764, TRIUR3_01872, TRIUR3_27155, TRIUR3_24692, TRIUR3_25065, TRIUR3_26715, TRIUR3_20948, TRIUR3_34017, TRIUR3_08915, TRIUR3_26320, TRIUR3_13613, TRIUR3_29686, TRIUR3_24598, TRIUR3_17911, TRIUR3_17522, TRIUR3_17764, TRIUR3_34397, TRIUR3_27253, TRIUR3_34169, TRIUR3_34952, TRIUR3_25867, T1LAD6_TRIUA, T1LJS2_TRIUA, T1LUM5_TRIUA, T1LX47_TRIUA, T1M0V4_TRIUA, T1M2Q7_TRIUA, T1M6N0_TRIUA, T1M713_TRIUA, T1M7I7_TRIUA, T1MAT1_TRIUA, T1MHT7_TRIUA, T1NB78_TRIUA, T1NDT2_TRIUA, T1NEB0_TRIUA, T1NKT4_TRIUA, T1NV54_TRIUA
Mostly uncharacterized, incl. K-box region, and Mis12 protein: TRIUR3_20242, TRIUR3_23104, TRIUR3_22457, TRIUR3_15561, TRIUR3_09134, TRIUR3_00033, TRIUR3_03680, TRIUR3_09518, TRIUR3_11247, TRIUR3_12398, TRIUR3_21381, TRIUR3_01872, TRIUR3_27155, TRIUR3_25065, TRIUR3_26715, TRIUR3_20948, TRIUR3_34017, TRIUR3_08915, TRIUR3_13613, TRIUR3_24598, TRIUR3_17911, TRIUR3_17522, TRIUR3_17764, TRIUR3_27253, TRIUR3_34169, TRIUR3_34952, T1LAD6_TRIUA, T1LJS2_TRIUA, T1LUM5_TRIUA, T1LX47_TRIUA, T1M0V4_TRIUA, T1M2Q7_TRIUA, T1M6N0_TRIUA, T1M713_TRIUA, T1MAT1_TRIUA, T1MHT7_TRIUA, T1NB78_TRIUA, T1NDT2_TRIUA, T1NEB0_TRIUA, T1NKT4_TRIUA, T1NV54_TRIUA
Mostly uncharacterized, incl. Mis12 protein, and CorA-like Mg2+ transporter protein: TRIUR3_20242, TRIUR3_23104, TRIUR3_15561, TRIUR3_09134, TRIUR3_00033, TRIUR3_09518, TRIUR3_11247, TRIUR3_21381, TRIUR3_01872, TRIUR3_27155, TRIUR3_25065, TRIUR3_20948, TRIUR3_34017, TRIUR3_08915, TRIUR3_24598, TRIUR3_17522, TRIUR3_17764, TRIUR3_27253, TRIUR3_34169, T1LAD6_TRIUA, T1LJS2_TRIUA, T1LX47_TRIUA, T1M0V4_TRIUA, T1M2Q7_TRIUA, T1M6N0_TRIUA, T1MAT1_TRIUA, T1NB78_TRIUA, T1NDT2_TRIUA, T1NV54_TRIUA
Mixed, incl. Mis12 protein, and CorA-like Mg2+ transporter protein: TRIUR3_20242, TRIUR3_15561, TRIUR3_09134, TRIUR3_09518, TRIUR3_21381, TRIUR3_01872, TRIUR3_27155, TRIUR3_34017, TRIUR3_08915, TRIUR3_24598, TRIUR3_17522, TRIUR3_17764, TRIUR3_27253, TRIUR3_34169, T1LAD6_TRIUA, T1LJS2_TRIUA, T1M0V4_TRIUA, T1M2Q7_TRIUA, T1NDT2_TRIUA, T1NV54_TRIUA
Mixed, incl. Mis12 protein, and CorA-like Mg2+ transporter protein: TRIUR3_20242, TRIUR3_15561, TRIUR3_09134, TRIUR3_09518, TRIUR3_01872, TRIUR3_27155, TRIUR3_34017, TRIUR3_08915, TRIUR3_24598, TRIUR3_17522, TRIUR3_17764, T1LJS2_TRIUA, T1NDT2_TRIUA, T1NV54_TRIUA
Mixed, incl. Telomere length regulation protein, and Possible catecholamine-binding domain present in a variety of eukaryotic proteins.: TRIUR3_09134, TRIUR3_34017, T1LJS2_TRIUA, T1NDT2_TRIUA, T1NV54_TRIUA
Mixed, incl. Mis12 protein, and CorA-like Mg2+ transporter protein: TRIUR3_09518, TRIUR3_01872, TRIUR3_27155, TRIUR3_24598, TRIUR3_17522
Mixed, incl. Cotton fibre expressed protein, and Copper ion binding: TRIUR3_23104, TRIUR3_00033, T1LX47_TRIUA, T1M6N0_TRIUA, T1MAT1_TRIUA, T1NB78_TRIUA
Mixed, incl. K-box region, and Protein of unknown function DUF1639: TRIUR3_22457, TRIUR3_03680, TRIUR3_12398, TRIUR3_26715, TRIUR3_13613, TRIUR3_17911, TRIUR3_34952, T1LUM5_TRIUA, T1MHT7_TRIUA, T1NEB0_TRIUA, T1NKT4_TRIUA
Mixed, incl. Protein of unknown function DUF1639, and CASP-like protein 5: TRIUR3_22457, TRIUR3_12398, TRIUR3_13613, TRIUR3_17911, T1LUM5_TRIUA, T1NKT4_TRIUA
C2 domain, and Transcription factor, K-box: TRIUR3_03680, TRIUR3_26715, TRIUR3_34952, T1MHT7_TRIUA, T1NEB0_TRIUA
